One subsystem of EMBL GEMs Streptomyces purpureus KA281, a genome-scale metabolic model of Streptomyces purpureus KA281: 116 reactions and 81 genes.
The model file names no subsystems; reactions are grouped by the subsystem or pathway that their identifiers have in BiGG, VMH, KEGG or MetaCyc, so a group may be only a fragment of its pathway.

reaction | equation | compartment | EC | gene rule | PMID
2',3'-cyclic-nucleotide phosphodiesterase (UMP) (periplasm) | 2',3'-Cyclic UMP + H2O → 3'-UMP + H+ | periplasm | 3.1.4.16 | WP_019885418.1 | -
3'-nucleotidase (UMP) (periplasm) | 3'-UMP + H2O → Phosphate + Uridine | periplasm | 3.1.3.6 | WP_019885418.1 | -
2',3'-cyclic-nucleotide phosphodiesterase (CMP) (periplasm) | 2',3'-Cyclic CMP + H2O → 3'-cmp + H+ | periplasm | 3.1.4.16 | WP_019885418.1 | -
3'-nucleotidase (CMP) (periplasm) | 3'-cmp + H2O → Cytidine + Phosphate | periplasm | 3.1.3.6 | WP_019885418.1 | -
2',3'-cyclic-nucleotide phosphodiesterase (AMP) (periplasm) | 2',3'-Cyclic AMP + H2O → 3'-AMP + H+ | periplasm | 3.1.4.16 | WP_019885418.1 | -
3'-nucleotidase (AMP) (periplasm) | 3'-AMP + H2O → Adenosine + Phosphate | periplasm | 3.1.3.6 | WP_019885418.1 | -
2',3'-cyclic-nucleotide phosphodiesterase (GMP) (periplasm) | 2',3'-Cyclic GMP + H2O → 3'-GMP + H+ | periplasm | 3.1.4.16 | WP_019885418.1 | -
3'-nucleotidase (GMP) (periplasm) | 3'-GMP + H2O → Guanosine + Phosphate | periplasm | 3.1.3.6 | WP_019885418.1 | -
Adenylate kinase | AMP + ATP ⇌ 2 ADP | cytosol | 2.7.4.3 | WP_019888770.1 | -
Adentylate kinase (GTP) | AMP + GTP ⇌ ADP + GDP | cytosol | 2.7.4.4 | WP_019888770.1 | -
ADPribose diphosphatase | ADPribose + H2O → AMP + 2 H+ + Alpha-D-Ribose 5-phosphate | cytosol | 3.6.1.13 | WP_019884261.1 or WP_019885162.1 or WP_019885171.1 or WP_019887443.1 or WP_028797928.1 or WP_078513255.1 | -
Ap4A synthetase | 2 ATP + H+ → P1,P4-Bis(5'-adenosyl) tetraphosphate + Diphosphate | cytosol | 2.7.7 | WP_019890855.1 | -
Ap4A hydrolase | P1,P4-Bis(5'-adenosyl) tetraphosphate + H2O → 2 ADP + 2 H+ | cytosol | 3.6.1.41 | WP_028797738.1 or WP_078513409.1 | -
ATP amine hydrolysis (spontaneous) | ATP + H+ + H2O → ITP + Ammonium | cytosol | 3.5.4.18 | none (spontaneous) | -
Adentylate kinase (ITP) | AMP + ITP ⇌ ADP + IDP | cytosol | - | WP_019888770.1 | -
Nucleoside-triphosphatase (ITP) | H2O + ITP → H+ + IDP + Phosphate | cytosol | 3.6.1.5 | WP_019889300.1 or WP_019890290.1 | -
Nucleoside triphosphate pyrophosphorylase (itp) | H2O + ITP → H+ + IMP + Diphosphate | cytosol | 3.6.1.8 | WP_019886682.1 or WP_019886965.1 | -
5'-nucleotidase (IMP) | H2O + IMP → Inosine + Phosphate | cytosol | 3.1.3.5 | WP_078513453.1 | -
Purine-nucleoside phosphorylase (Inosine) | Inosine + Phosphate ⇌ Hypoxanthine + Alpha-D-Ribose 1-phosphate | cytosol | 2.4.2.15 | WP_019888977.1 | -
Hypoxanthine dehydrogenase | H2O + Hypoxanthine + NAD+ → H+ + NADH + Xanthine | cytosol | 1.17.1.4 | WP_019890313.1 or WP_019890316.1 or (WP_019884238.1 and WP_019884239.1) or (WP_019883933.1 and WP_019886738.1 and WP_019890311.1) | -
Purine-nucleoside phosphorylase (Xanthosine) | Phosphate + Xanthosine ⇌ Alpha-D-Ribose 1-phosphate + Xanthine | cytosol | 2.4.2.1 | WP_019888977.1 | -
Purine-nucleoside phosphorylase (Adenosine) | Adenosine + Phosphate ⇌ Adenine + Alpha-D-Ribose 1-phosphate | cytosol | 2.4.2.1 | WP_019888977.1 | -
Adenine deaminase | Adenine + H+ + H2O → Hypoxanthine + Ammonium | cytosol | 3.5.4.2 | WP_019888699.1 or WP_019891451.1 or WP_028798140.1 | -
Hypoxanthine phosphoribosyltransferase (Hypoxanthine) | Hypoxanthine + 5-Phospho-alpha-D-ribose 1-diphosphate → IMP + Diphosphate | cytosol | 2.4.2.8 | WP_019888140.1 or WP_040875606.1 | -
Purine-nucleoside phosphorylase (Deoxyinosine) | Deoxyinosine + Phosphate ⇌ 2-Deoxy-D-ribose 1-phosphate + Hypoxanthine | cytosol | 2.4.2.4 | WP_019888977.1 | -
Purine-nucleoside phosphorylase (Deoxyadenosine) | Deoxyadenosine + Phosphate ⇌ 2-Deoxy-D-ribose 1-phosphate + Adenine | cytosol | 2.4.2.1 | WP_019888977.1 | -
Purine-nucleoside phosphorylase (Deoxyguanosine) | Deoxyguanosine + Phosphate ⇌ 2-Deoxy-D-ribose 1-phosphate + Guanine | cytosol | 2.4.2.4 | WP_019888977.1 | -
Thymidine phosphorylase | Phosphate + Thymidine ⇌ 2-Deoxy-D-ribose 1-phosphate + Thymine | cytosol | 2.4.2.4 | WP_019888952.1 | -
Guanine deaminase | Guanine + H+ + H2O → Ammonium + Xanthine | cytosol | 3.5.4.3 | WP_019883926.1 | -
Xanthine dehydrogenase | H2O + NAD+ + Xanthine → H+ + NADH + Urate | cytosol | 1.17.1.4 | WP_019885732.1 or WP_019890313.1 or WP_019890316.1 or (WP_019884238.1 and WP_019884239.1) or (WP_019883933.1 and WP_019886738.1 and WP_019890311.1) | -
Xanthine phosphoribosyltransferase | 5-Phospho-alpha-D-ribose 1-diphosphate + Xanthine → Diphosphate + Xanthosine 5'-phosphate | cytosol | 2.4.2.8 | WP_019888140.1 | -
5'-nucleotidase (XMP) | H2O + Xanthosine 5'-phosphate → Phosphate + Xanthosine | cytosol | 3.1.3.5 | WP_019885418.1 or WP_078513453.1 | -
Guanine phosphoribosyltransferase | Guanine + 5-Phospho-alpha-D-ribose 1-diphosphate → GMP + Diphosphate | cytosol | 2.4.2.8 | WP_019888140.1 or WP_040875606.1 | -
Guanylate kinase (GMP:ATP) | ATP + GMP ⇌ ADP + GDP | cytosol | 2.7.4.8 | WP_028797311.1 | -
5'-nucleotidase (GMP) | GMP + H2O → Guanosine + Phosphate | cytosol | 3.1.3.5 | WP_019885418.1 or WP_078513453.1 | -
Purine-nucleoside phosphorylase (Guanosine) | Guanosine + Phosphate ⇌ Guanine + Alpha-D-Ribose 1-phosphate | cytosol | 2.4.2.15 | WP_019888977.1 | -
Adenine phosphoribosyltransferase | Adenine + 5-Phospho-alpha-D-ribose 1-diphosphate → AMP + Diphosphate | cytosol | 2.4.2.8 | WP_019884853.1 | -
Cytosine deaminase | Cytosine + H+ + H2O → Ammonium + Uracil | cytosol | 3.5.4.1 | WP_019888555.1 or WP_019888692.1 or WP_078513538.1 | -
Pyrimidine oxygenase | H+ + NADH + O2 + Uracil → NAD+ + Ureidoacrylate peracid | cytosol | - | (WP_019887154.1 and WP_019887425.1) or (WP_019887154.1 and WP_019890215.1) | -
Peroxyureidoacrylate hydrolase | H2O + Ureidoacrylate peracid → Carbamate + H+ + Peroxyaminoacrylate | cytosol | 3.5.1.110 | WP_040875515.1 | -
Carbamate deaminase | Carbamate + 2 H+ → CO2 + Ammonium | cytosol | 4.2.1.104 | none (spontaneous) | -
Peroxyaminoacrylate reductase | NADH + Peroxyaminoacrylate → 3-Aminoacrylate + H2O + NAD+ | cytosol | - | WP_019887864.1 | -
3-aminoacrylate hydrolase | 3-Aminoacrylate + H+ + H2O → Malonate semialdehyde + Ammonium | cytosol | 3.5.1.- | WP_019884006.1 | -
Uracil phosphoribosyltransferase | 5-Phospho-alpha-D-ribose 1-diphosphate + Uracil → Diphosphate + UMP | cytosol | 2.4.2.9 | WP_019884821.1 or WP_019887715.1 | -
5'-nucleotidase (UMP) | H2O + UMP → Phosphate + Uridine | cytosol | 3.1.3.5 | WP_019885418.1 or WP_019889736.1 or WP_019891499.1 or WP_078513453.1 | -
Uridine kinase  ATPUridine | ATP + Uridine → ADP + H+ + UMP | cytosol | 2.7.1.48 | WP_028798102.1 or WP_078513388.1 | -
UMP kinase | ATP + UMP ⇌ ADP + UDP | cytosol | 2.7.4.4 | WP_019889801.1 or WP_078513506.1 | -
Uridine kinase (GTP:Uridine) | GTP + Uridine → GDP + H+ + UMP | cytosol | 2.7.1.48 | WP_028798102.1 or WP_078513388.1 | -
Cytidylate kinase (CMP) | ATP + CMP ⇌ ADP + CDP | cytosol | 2.7.4.25 | WP_078513506.1 | -
Nucleoside-diphosphate kinase (ATP:CDP) | ATP + CDP ⇌ ADP + CTP | cytosol | 2.7.4.6 | WP_019886274.1 | -
Nucleoside-triphosphatase (CTP) | CTP + H2O → CDP + H+ + Phosphate | cytosol | 3.6.1.5 | WP_019889300.1 or WP_019890290.1 | -
Ribonucleoside-diphosphate reductase (CDP) | CDP + Reduced thioredoxin → DCDP + H2O + Oxidized thioredoxin | cytosol | 1.17.4.1 | WP_019889962.1 or WP_019890896.1 or WP_078513413.1 | -
Cytidylate kinase (dCMP) | ATP + DCMP ⇌ ADP + DCDP | cytosol | 2.7.4.25 | WP_078513506.1 | -
Nucleoside-diphosphate kinase (ATP:dCDP) | ATP + DCDP ⇌ ADP + DCTP | cytosol | 2.7.4.6 | WP_019886274.1 | -
DCTP deaminase | DCTP + H+ + H2O → DUTP + Ammonium | cytosol | 3.5.4.13 | WP_019888139.1 | -
DUTP diphosphatase | DUTP + H2O → DUMP + H+ + Diphosphate | cytosol | 3.6.1.23 | WP_019887443.1 or WP_019890020.1 | -
5'-nucleotidase (dUMP) | DUMP + H2O → Deoxyuridine + Phosphate | cytosol | 3.1.3.89 | WP_019885418.1 or WP_019889736.1 or WP_019891499.1 or WP_078513453.1 | -
Deoxyuridine kinase (ATP:Deoxyuridine) | ATP + Deoxyuridine → ADP + DUMP + H+ | cytosol | 2.7.1.21 | WP_019890003.1 | -
Thymidylate synthase | DUMP + 5,10-Methylenetetrahydrofolate → 7,8-Dihydrofolate + DTMP | cytosol | 2.1.1.45 | WP_019891018.1 or WP_028797241.1 | -
DTMP kinase | ATP + DTMP ⇌ ADP + DTDP | cytosol | 2.7.4.9 | WP_028797797.1 | -
Nucleoside-diphosphate kinase (ATP:dTDP) | ATP + DTDP ⇌ ADP + DTTP | cytosol | 2.7.4.6 | WP_019886274.1 | -
Nucleoside triphosphate pyrophosphorylase (dttp) | DTTP + H2O → DTMP + H+ + Diphosphate | cytosol | 3.6.1.19 | WP_019886965.1 or WP_019887443.1 | -
5'-nucleotidase (dTMP) | DTMP + H2O → Phosphate + Thymidine | cytosol | 3.1.3.89 | WP_019885418.1 or WP_019889736.1 or WP_019891499.1 or WP_078513453.1 | -
Thymidine kinase (ATP:thymidine) | ATP + Thymidine → ADP + DTMP + H+ | cytosol | 2.7.1.21 | WP_019890003.1 | -
Uridylate kinase (dUMP) | ATP + DUMP ⇌ ADP + DUDP | cytosol | 2.7.4.9 | WP_078513506.1 | -
Nucleoside-diphosphate kinase (ATP:dUDP) | ATP + DUDP ⇌ ADP + DUTP | cytosol | 2.7.4.6 | WP_019886274.1 | -
Nucleoside triphosphate pyrophosphorylase (dctp) | DCTP + H2O → DCMP + H+ + Diphosphate | cytosol | 3.6.1.65 | WP_019886965.1 or WP_019887443.1 or WP_019889142.1 | -
5'-nucleotidase (dCMP) | DCMP + H2O → Deoxycytidine + Phosphate | cytosol | 3.1.3.89 | WP_019885418.1 or WP_078513453.1 | -
Nucleoside triphosphate pyrophosphorylase (ctp) | CTP + H2O → CMP + H+ + Diphosphate | cytosol | 3.6.1.8 | WP_019886965.1 or WP_019889142.1 | -
Diguanylate cyclase | 2 GTP → 2 Diphosphate + Cyclic diguanosine monophosphate | cytosol | - | WP_019886881.1 or WP_019887422.1 or WP_019887466.1 or WP_019889656.1 or WP_019890868.1 or WP_040875191.1 | -
GTP diphosphohydrolase | GTP + 2 H2O → GMP + 2 H+ + 2 Phosphate | cytosol | 3.6.1.5 | WP_019884852.1 | -
GTP amine hydrolysis (spontaneous) | GTP + H+ + H2O → Ammonium + XTP | cytosol | - | none (spontaneous) | -
Nucleoside triphosphate pyrophosphorylase (xtp) | H2O + XTP → H+ + Diphosphate + Xanthosine 5'-phosphate | cytosol | 3.6.1.66 | WP_019886682.1 | -
Linear diguanylate phosphodiesterase | H2O + 5-Phosphoguanylyl(3->5)guanosine → 2 GMP + H+ | cytosol | - | - | -
Nucleoside-diphosphate kinase (ATP:GDP) | ATP + GDP ⇌ ADP + GTP | cytosol | 2.7.4.6 | WP_019886274.1 | -
Nucleoside-diphosphate kinase (ATP:UDP) | ATP + UDP ⇌ ADP + UTP | cytosol | 2.7.4.6 | WP_019886274.1 | -
Nucleoside triphosphate pyrophosphorylase (utp) | H2O + UTP → H+ + Diphosphate + UMP | cytosol | 3.6.1.8 | WP_019886965.1 | -
Nicotinate-nucleotide adenylyltransferase | ATP + H+ + Nicotinate D-ribonucleotide ⇌ Deamino-NAD+ + Diphosphate | cytosol | 2.7.7.18 | WP_052185635.1 | -
5'-nucleotidase (XMP) | H2O + Xanthosine 5'-phosphate → Phosphate + Xanthosine | periplasm | 3.1.3.5 | WP_019887526.1 | -
5'-nucleotidase (IMP) | H2O + IMP → Inosine + Phosphate | periplasm | 3.1.3.5 | WP_019887526.1 | -
5'-nucleotidase (UMP) | H2O + UMP → Phosphate + Uridine | periplasm | 3.1.3.5 | WP_019887526.1 | -
5'-nucleotidase (dCMP) | DCMP + H2O → Deoxycytidine + Phosphate | periplasm | 3.1.3.89 | WP_019887526.1 | -
5'-nucleotidase (CMP) | CMP + H2O → Cytidine + Phosphate | cytosol | 3.1.3.91 | WP_019885418.1 or WP_078513453.1 | -
Cytidine deaminase | Cytidine + H+ + H2O → Ammonium + Uridine | cytosol | 3.5.4.5 | WP_019888951.1 | -
ATP:cytidine 5'-phosphotransferase | ATP + Cytidine → ADP + CMP + H+ | cytosol | 2.7.1.48 | WP_028798102.1 | -
Cytidine kinase (GTP) | Cytidine + GTP → CMP + GDP + H+ | cytosol | 2.7.1.48 | WP_028798102.1 or WP_078513388.1 | -
5'-nucleotidase (CMP) | CMP + H2O → Cytidine + Phosphate | periplasm | 3.1.3.91 | WP_019887526.1 | -
5'-nucleotidase (dTMP) | DTMP + H2O → Phosphate + Thymidine | periplasm | 3.1.3.89 | WP_019887526.1 | -
5'-nucleotidase (dAMP) | DAMP + H2O → Deoxyadenosine + Phosphate | periplasm | 3.1.3.89 | WP_019887526.1 | -
5'-nucleotidase (AMP) | AMP + H2O → Adenosine + Phosphate | cytosol | 3.1.3.5 | WP_019885418.1 or WP_078513453.1 | -
Adenosine deaminase | Adenosine + H+ + H2O → Inosine + Ammonium | cytosol | 3.5.4.4 | WP_019886181.1 or WP_019888699.1 or WP_019888959.1 or WP_019889822.1 or WP_019891239.1 | -
Adenosine kinase | Adenosine + ATP → ADP + AMP + H+ | cytosol | 2.7.1.74 | WP_019885631.1 or WP_019888770.1 or WP_019891373.1 | -
5'-nucleotidase (AMP) | AMP + H2O → Adenosine + Phosphate | periplasm | 3.1.3.5 | WP_019887526.1 | -
5'-nucleotidase (dGMP) | DGMP + H2O → Deoxyguanosine + Phosphate | periplasm | 3.1.3.89 | WP_019887526.1 | -
5'-nucleotidase (GMP) | GMP + H2O → Guanosine + Phosphate | periplasm | 3.1.3.5 | WP_019887526.1 | -
Nucleoside-triphosphatase (GTP) | GTP + H2O → GDP + H+ + Phosphate | cytosol | 3.6.5.6 | WP_019889300.1 or WP_019890290.1 | -
Nucleoside triphosphate pyrophosphorylase (gtp) | GTP + H2O → GMP + H+ + Diphosphate | cytosol | 3.6.1.8 | WP_019886965.1 | -
Nucleoside triphosphate pyrophosphorylase (atp) | ATP + H2O → AMP + H+ + Diphosphate | cytosol | 3.6.1.8 | WP_019886965.1 | -
Nucleoside triphosphate tripolyhydrolase | GTP + H2O → Guanosine + Inorganic triphosphate | cytosol | - | WP_019886086.1 | -
Ribonucleoside-diphosphate reductase (ADP) | ADP + Reduced thioredoxin → DADP + H2O + Oxidized thioredoxin | cytosol | 1.17.4.1 | WP_019889962.1 or WP_019890896.1 or WP_078513413.1 | -
Deoxyadenylate kinase | ATP + DAMP ⇌ ADP + DADP | cytosol | 2.7.4.3 | WP_019888770.1 or WP_078513542.1 | -
Nucleoside-diphosphate kinase (ATP:dADP) | ATP + DADP ⇌ ADP + DATP | cytosol | 2.7.4.6 | WP_019886274.1 | -
DATP amine hydrolysis (spontaneous) | DATP + H+ + H2O → DITP + Ammonium | cytosol | - | none (spontaneous) | -
Nucleoside triphosphate pyrophosphorylase (ditp) | DITP + H2O → DIMP + H+ + Diphosphate | cytosol | 3.6.1.66 | WP_019886682.1 or WP_019886965.1 | -
5'-nucleotidase (dIMP) | DIMP + H2O → Deoxyinosine + Phosphate | cytosol | - | WP_078513453.1 | -
Nucleoside triphosphate pyrophosphorylase (datp) | DATP + H2O → DAMP + H+ + Diphosphate | cytosol | 3.6.1.19 | WP_019886965.1 or WP_019887067.1 or WP_019889142.1 | -
5'-nucleotidase (dAMP) | DAMP + H2O → Deoxyadenosine + Phosphate | cytosol | 3.1.3.89 | WP_019885418.1 or WP_078513453.1 | -
Deoxyadenosine deaminase | Deoxyadenosine + H+ + H2O → Deoxyinosine + Ammonium | cytosol | 3.5.4.4 | WP_019886181.1 or WP_019888699.1 or WP_019889822.1 | -
Ribonucleoside-diphosphate reductase (GDP) | GDP + Reduced thioredoxin → DGDP + H2O + Oxidized thioredoxin | cytosol | 1.17.4.1 | WP_019889962.1 or WP_019890896.1 or WP_078513413.1 | -
Deoxyguanylate kinase (dGMP:ATP) | ATP + DGMP ⇌ ADP + DGDP | cytosol | 2.7.4.8 | WP_028797311.1 | -
Nucleoside-diphosphate kinase (ATP:dGDP) | ATP + DGDP ⇌ ADP + DGTP | cytosol | 2.7.4.6 | WP_019886274.1 | -
Nucleoside triphosphate pyrophosphorylase (dgtp) | DGTP + H2O → DGMP + H+ + Diphosphate | cytosol | 3.6.1.19 | WP_019886965.1 | -
5'-nucleotidase (dGMP) | DGMP + H2O → Deoxyguanosine + Phosphate | cytosol | 3.1.3.89 | WP_019885418.1 or WP_078513453.1 | -
Nucleoside triphosphate tripolyhydrolase | DGTP + H2O → Deoxyguanosine + Inorganic triphosphate | cytosol | 3.1.5.1 | WP_019886086.1 | -
Ribonucleoside-diphosphate reductase (UDP) | Reduced thioredoxin + UDP → DUDP + H2O + Oxidized thioredoxin | cytosol | 1.17.4.1 | WP_019889962.1 or WP_019890896.1 or WP_078513413.1 | -
Ribonucleoside-triphosphate reductase (ATP) (flavodoxin) | ATP + Flavodoxin (reduced) - obsolete → DATP + H2O + Flavodoxin (oxidized) - obsolete | cytosol | - | - | -

Subsystem: Nucleotide Salvage Pathway